# Virion - Human immunodeficiency virus - Cottoperca gobio
KEGG pathway cgob03260
Organism: Cottoperca gobio (Eukaryotes > Animals > Fishes > other Teleostei)
Derived from the reference map by orthology, which does not show that the pathway is active here.
Class: Genetic Information Processing > Information processing in viruses

Genes:
  115021449: C-C chemokine receptor type 5 [K04180]
  115022626: C-X-C chemokine receptor type 4 [K04189]
  cxcr4 (115025932): C-X-C chemokine receptor type 4 [K04189]
  115021281: T-cell surface glycoprotein CD4 [K06454]
